# Protein biosynthesis > ribosome biogenesis > rRNA biosynthesis > post-transcriptional rRNA modification > pseudouridylation > rRNA pseudouridine synthase (RsuA)

Organism: Pisum sativum
Source: MapMan bin assignment (PLAZA 5.0)

Genes assigned to this bin (1):
- Psat6g180040

Identifier: 17.1.1.2.2.2
Parent bin: Protein biosynthesis > ribosome biogenesis > rRNA biosynthesis > post-transcriptional rRNA modification > pseudouridylation
